Organism: Nitratireductor pacificus pht-3B. Proteins placed by automatic annotation (unreviewed entries).

Sub-pathway: iminoaspartate from L-aspartate (dehydrogenase route)
Step 1 of 1: aspartate dehydrogenase (EC 1.4.1.21). Genes: nadX (NA2_14677, K2M7J8)
  L-aspartate + NADP(+) + H2O = oxaloacetate + NH4(+) + NADPH + H(+) [RHEA:11784]
  L-aspartate + NAD(+) + H2O = oxaloacetate + NH4(+) + NADH + H(+) [RHEA:11788]
Step 1 of 1: aspartate dehydrogenase (EC 1.4.1.21). Genes: nadX (NA2_02104, K2LRX1), nadX (NA2_12558, K2MMK1)
  L-aspartate + NAD(+) + H2O = oxaloacetate + NH4(+) + NADH + H(+) [RHEA:11788]
  L-aspartate + NADP(+) + H2O = oxaloacetate + NH4(+) + NADPH + H(+) [RHEA:11784]

Sub-pathway: nicotinate D-ribonucleotide from nicotinate
Step 1 of 1: nicotinate phosphoribosyltransferase (EC 6.3.4.21). Genes: pncB (NA2_20998, K2LGF6)
  5-phospho-alpha-D-ribose 1-diphosphate + nicotinate + ATP + H2O = nicotinate beta-D-ribonucleotide + ADP + phosphate + diphosphate [RHEA:36163]

Sub-pathway: deamido-NAD(+) from nicotinate D-ribonucleotide
Step 1 of 1: nicotinate-nucleotide adenylyltransferase (EC 2.7.7.18). Genes: nadD (NA2_11325, K2M9G2)
  nicotinate beta-D-ribonucleotide + ATP + H(+) = deamido-NAD(+) + diphosphate [RHEA:22860]

Sub-pathway: NAD(+) from deamido-NAD(+) (L-Gln route)
Step 1 of 1: NAD(+) synthase (glutamine-hydrolyzing) (EC 6.3.5.1). Genes: nadE (NA2_15759, K2M6X6)
  deamido-NAD(+) + L-glutamine + ATP + H2O = L-glutamate + AMP + diphosphate + NAD(+) + H(+) [RHEA:24384]

Sub-pathway: NAD(+) from deamido-NAD(+) (ammonia route)
Step 1 of 1: NAD(+) synthase (EC 6.3.1.5). Genes: nadE (NA2_14032, K2M7U2)
  deamido-NAD(+) + NH4(+) + ATP = AMP + diphosphate + NAD(+) + H(+) [RHEA:21188]

Sub-pathway: quinolinate from L-kynurenine
Step 2 of 3: kynureninase (EC 3.7.1.3). Genes: kynU (NA2_16757, K2LJ41)
  3-hydroxy-L-kynurenine + H2O = 3-hydroxyanthranilate + L-alanine + H(+) [RHEA:25143]
  L-kynurenine + H2O = anthranilate + L-alanine + H(+) [RHEA:16813]
Step 3 of 3: 3-hydroxyanthranilate 3,4-dioxygenase (EC 1.13.11.6). Genes: nbaC (NA2_14742, K2LKD4)
  3-hydroxyanthranilate + O2 = (2Z,4Z)-2-amino-3-carboxymuconate 6-semialdehyde [RHEA:17953]

Pathway: NAD(+) biosynthesis (cofactor biosynthesis) in Nitratireductor pacificus pht-3B.
